Multi-process regulation > TOR (Target Of Rapamycin) signalling > TORC complex > regulatory component LST8
Acer truncatum, MapMan bin assignment (PLAZA 5.0)

Identifier: 27.10.1.3
Parent bin: Multi-process regulation > TOR (Target Of Rapamycin) signalling > TORC complex

Genes assigned to this bin (1):
- Atru.chr1.1029
